Methane metabolism - Cellulosilyticum lentocellum
KEGG pathway cle00680
Organism: Cellulosilyticum lentocellum (Prokaryotes > Bacteria > Clostridia > Cellulosilyticum)
Projected from a reference pathway through KEGG orthologs, so not all of it need apply to this organism.
Class: Metabolism > Energy metabolism

Serine biosynthesis, glycerate-3P => serine (module M00020, complete in this genome)
1. 3-Phospho-D-glycerate => 3-Phosphonooxypyruvate. 3-Phospho-D-glycerate + NAD+ <=> 3-Phosphonooxypyruvate + NADH + H+ (R01513, EC 1.1.1.95). Catalysed by D-3-phosphoglycerate dehydrogenase / 2-oxoglutarate reductase: Clole_2083.
2. 3-Phosphonooxypyruvate => O-Phospho-L-serine. O-Phospho-L-serine + 2-Oxoglutarate <=> 3-Phosphonooxypyruvate + L-Glutamate (R04173, EC 2.6.1.52). Catalysed by phosphoserine aminotransferase: Clole_2082.
3. O-Phospho-L-serine => L-Serine. O-Phospho-L-serine + H2O <=> L-Serine + Orthophosphate (R00582, EC 3.1.3.3). Catalysed by phosphoserine phosphatase: Clole_3957.

Formaldehyde assimilation, ribulose monophosphate pathway (module M00345, partly present)
1. D-Ribulose 5-phosphate + Formaldehyde => D-arabino-Hex-3-ulose 6-phosphate. Reaction R05338. No gene is listed for this step.
2. D-arabino-Hex-3-ulose 6-phosphate => D-Fructose 6-phosphate. Reaction R05339. No gene is listed for this step.
3. D-Fructose 6-phosphate => D-Fructose 1,6-bisphosphate. ATP + D-Fructose 6-phosphate <=> ADP + D-Fructose 1,6-bisphosphate (R00756, EC 2.7.1.11). Catalysed by 6-phosphofructokinase 1: Clole_2584; ATP-dependent phosphofructokinase / diphosphate-dependent phosphofructokinase: Clole_2600.
4. D-Fructose 1,6-bisphosphate <=> D-Glyceraldehyde 3-phosphate. D-Fructose 1,6-bisphosphate <=> Glycerone phosphate + D-Glyceraldehyde 3-phosphate (R01068, EC 4.1.2.13). Catalysed by fructose-bisphosphate aldolase, class II: Clole_1453.

Further reactions
Glycine => L-Serine. 5,10-Methylenetetrahydrofolate + Glycine + H2O <=> Tetrahydrofolate + L-Serine (R00945, EC 2.1.2.1). Catalysed by glycine hydroxymethyltransferase: Clole_1269.
D-Glycerate => 2-Phospho-D-glycerate. D-Glycerate + ATP <=> 2-Phospho-D-glycerate + ADP (R08572, EC 2.7.1.165). Catalysed by glycerate 2-kinase: Clole_0256.
2-Phospho-D-glycerate <=> Phosphoenolpyruvate. 2-Phospho-D-glycerate <=> Phosphoenolpyruvate + H2O (R00658, EC 4.2.1.11). Catalysed by enolase 1/2/3: Clole_2829.
Acetate <=> Acetyl phosphate. ATP + Acetate <=> ADP + Acetyl phosphate (R00315, EC 2.7.2.1). Catalysed by acetate kinase: Clole_2315.
Acetyl phosphate <=> Acetyl-CoA. Acetyl-CoA + Orthophosphate <=> CoA + Acetyl phosphate (R00230, EC 2.3.1.8). Catalysed by phosphate acetyltransferase: Clole_2316.
D-Fructose 1,6-bisphosphate => D-Fructose 6-phosphate. D-Fructose 1,6-bisphosphate + H2O <=> D-Fructose 6-phosphate + Orthophosphate (R00762, EC 3.1.3.11). Catalysed by fructose-1,6-bisphosphatase III: Clole_2999.
L-Serine => 5,10-Methylenetetrahydromethanopterin. L-Serine + 5,6,7,8-Tetrahydromethanopterin <=> 5,10-Methylenetetrahydromethanopterin + Glycine + H2O (R09099, EC 2.1.2.1). Catalysed by glycine hydroxymethyltransferase: Clole_1269.
2-Phospho-D-glycerate <=> 3-Phospho-D-glycerate (R01518, EC 5.4.2.12). Catalysed by 2,3-bisphosphoglycerate-independent phosphoglycerate mutase: Clole_2832; 2,3-bisphosphoglycerate-independent phosphoglycerate mutase: Clole_1611.
Acetyl-CoA => Pyruvate. 2 Reduced ferredoxin + Acetyl-CoA + CO2 + 2 H+ <=> 2 Oxidized ferredoxin + Pyruvate + CoA (R01196, EC 1.2.7.1). Catalysed by pyruvate ferredoxin oxidoreductase alpha subunit: Clole_4160; pyruvate ferredoxin oxidoreductase beta subunit: Clole_4159; pyruvate ferredoxin oxidoreductase delta subunit: Clole_4161; pyruvate ferredoxin oxidoreductase gamma subunit: Clole_4162.

Modules complete in this genome
Serine biosynthesis, glycerate-3P => serine (M00020)
